Organism: Sylvia atricapilla. Proteins placed by automatic annotation (unreviewed entries).

Member: succinate-semialdehyde dehydrogenase (NAD(+)) (EC 1.2.1.24); succinate-semialdehyde dehydrogenase [NAD(P)(+)] (EC 1.2.1.16). Genes: Aldh5a1 (SYLATR_R05921, A0A7K7E4Q8)
  succinate semialdehyde + NAD(+) + H2O = succinate + NADH + 2 H(+) [RHEA:13217]

Pathway: 4-aminobutanoate degradation (amino-acid degradation) in Sylvia atricapilla.
